CORO7: predicted functional interactions
Reactome functional interaction network. Organism: Homo sapiens.

- CORO7 has a predicted functional interaction (classifier score) with AP1G1 (0.90), AP1M1 (0.89), ATG16L1 (0.91).